Oxidative phosphorylation in Aeromicrobium choanae

Class: Energy metabolism. Proteins placed by automatic annotation (unreviewed entries).

Member: cytochrome-c oxidase (EC 7.1.1.9). Genes: SAMN06295964_2772 (A0A1T4Z6S3)
  4 Fe(II)-[cytochrome c] + O2 + 8 H(+)(in) = 4 Fe(III)-[cytochrome c] + 2 H2O + 4 H(+)(out) [RHEA:11436]
